Organism: Triticum turgidum
Source: MapMan bin assignment (PLAZA 5.0)

Genes assigned to this bin (2):
- TRITD2Av1G008130
- TRITD2Bv1G011270

MapMan bin: Amino acid metabolism > degradation > arginine > arginase
Identifier: 4.2.1.1
Parent bin: Amino acid metabolism > degradation > arginine
